Organism: Helianthus annuus
Source: MapMan bin assignment (PLAZA 5.0)

Genes assigned to this bin (3):
- HanXRQChr06g0181331
- HanXRQChr07g0187411
- HanXRQChr06g0181321

MapMan bin: Protein biosynthesis > ribosome biogenesis > large ribosomal subunit (LSU) > LSU processome > pre-60S ribosomal subunit nuclear assembly > ARPF2-ARRS1 assembly complex > component ARRS1
Identifier: 17.1.2.2.1.11.2
Parent bin: Protein biosynthesis > ribosome biogenesis > large ribosomal subunit (LSU) > LSU processome > pre-60S ribosomal subunit nuclear assembly > ARPF2-ARRS1 assembly complex
